L484_017201 targets
Morus notabilis, PlantRegMap

Method: promoter motif matches that lie in conserved elements or pass the FunTFBS conservation filter

Targets with a functional binding site (FunTFBS) (7):
L484_004650, L484_019296, L484_022656, L484_010341, L484_006061, L484_002945, L484_006690

Targets with a motif in a conserved element (127):
Dynamin-related, hypothetical, L484_001090, L484_001257, L484_001852, L484_001890, L484_002049, L484_002119, L484_002157, L484_002588, L484_003384, L484_003720, L484_003769, L484_004381, L484_005449, L484_005698, L484_005760, L484_005773, L484_005927, L484_005973, L484_006551, L484_006696, L484_006871, L484_007155, L484_007187,
L484_007188, L484_007454, L484_007597, L484_007677, L484_008252, L484_008927, L484_008958, L484_008961, L484_009000, L484_009057, L484_009116, L484_009174, L484_009395, L484_009904, L484_010016, L484_010031, L484_010079, L484_010253, L484_010370, L484_010513, L484_011067, L484_011069, L484_011145, L484_011473, L484_011552,
L484_011833, L484_012384, L484_012551, L484_012823, L484_013052, L484_013106, L484_013291, L484_013360, L484_013527, L484_013570, L484_013683, L484_014397, L484_014547, L484_014803, L484_015075, L484_015413, L484_015821, L484_016301, L484_016350, L484_016429, L484_016498, L484_016936, L484_016965, L484_017087, L484_017255,
L484_017326, L484_017485, L484_017876, L484_018237, L484_018816, L484_019421, L484_019446, L484_019547, L484_019852, L484_019861, L484_020024, L484_020025, L484_020520, L484_020784, L484_020934, L484_021256, L484_021951, L484_022014, L484_022090, L484_022323, L484_022365, L484_022439, L484_022961, L484_023348, L484_023531,
L484_023898, L484_024051, L484_024079, L484_024080, L484_024081, L484_024193, L484_024194, L484_024458, L484_024784, L484_024788, L484_025224, L484_025341, L484_025843, L484_025980, L484_026280, L484_026281, L484_026295, L484_026442, L484_026449, L484_026530, L484_026632, L484_026774, L484_026993, L484_027132, L484_027235,
L484_027495, L484_028100
